Pantothenate and CoA biosynthesis in Candidatus Phytoplasma australiense
Subsystem of KBase model GCF_000069925.1, a genome-scale metabolic model of Candidatus Phytoplasma australiense. It holds 12 reactions and 1 gene.
The model file names no subsystems; reactions are grouped by the subsystem or pathway that their identifiers have in BiGG, VMH, KEGG or MetaCyc, so a group may be only a fragment of its pathway.

- CoA + apo-ACP <=> Adenosine 3-5-bisphosphate + ACP in the cytosol. CoA:apo-[acyl-carrier-protein] pantetheinephosphotransferase (EC 2.7.8.-, 2.7.8.7), encoded by PAA_RS04085.
- Adenosine 3-5-bisphosphate + 2 H+ + Phosphopantetheine => H2O + CoA in the cytosol. acyl carrier protein synthase, mitochondrial, no gene assigned.
- NADPH + H+ + ALCTT => NADP + 2,3-Dihydroxy-isovalerate in the cytosol. 2,3-Dihydroxy-3-methylbutanoate:NADP+ oxidoreductase (isomerizing) (EC 1.1.1.86), no gene assigned.
- 2,3-Dihydroxy-isovalerate => H2O + 3-Methyl-2-oxobutanoate in the cytosol. 2,3-Dihydroxy-3-methylbutanoate hydro-lyase (EC 4.2.1.9), no gene assigned.
- H2O + 3-Methyl-2-oxobutanoate + 5-10-Methylenetetrahydrofolate => Tetrahydrofolate + 2-Dehydropantoate in the cytosol. 5,10-Methylenetetrahydrofolate:3-methyl-2-oxobutanoate hydroxymethyltransferase (EC 2.1.2.11), no gene assigned.
- NADPH + H+ + 2-Dehydropantoate => NADP + Pantoate in the cytosol. (R)-Pantoate:NADP+ 2-oxidoreductase (EC 1.1.1.169), no gene assigned.
- beta-Alanine + Pantoate => H2O + PAN in the cytosol. Pantothenate amidohydrolase (EC 3.5.1.22), no gene assigned.
- ATP + PAN => ADP + H+ + 4-phosphopantothenate in the cytosol. ATP:pantothenate 4'-phosphotransferase (EC 2.7.1.33), no gene assigned.
- ATP + L-Cysteine + 4-phosphopantothenate => PPi + AMP + 2 H+ + (R)-4'-Phosphopantothenoyl-L-cysteine in the cytosol. (R)-4'-Phosphopantothenate:L-cysteine ligase (EC 6.3.2.5, 6.3.2.51), no gene assigned.
- H+ + (R)-4'-Phosphopantothenoyl-L-cysteine => CO2 + Phosphopantetheine in the cytosol. N-[(R)-4'-Phosphopantothenoyl]-L-cysteine carboxy-lyase (EC 4.1.1.36), no gene assigned.
- AMP + 2 H+ + Phosphopantetheine => H2O + Dephospho-CoA in the cytosol. Dephospho-CoA nucleotidohydrolase (EC 3.6.1.9), no gene assigned.
- ATP + Dephospho-CoA => ADP + CoA + H+ in the cytosol. ATP:dephospho-CoA 3'-phosphotransferase (EC 2.7.1.24), no gene assigned.